Thiamine metabolism - Intestinibaculum porci
KEGG pathway ebm00730
Organism: Intestinibaculum porci (Prokaryotes > Bacteria > other Bacillota > Intestinibaculum)
The steps and any description are KEGG's general ones. This genome's genes are matched to them by orthology.
Only part of this genome's gene assignments is listed here.
Class: Metabolism > Metabolism of cofactors and vitamins

## Thiamine salvage pathway, HMP/HET => TMP (module M00899, complete in this genome)
1. 5-(2-Hydroxyethyl)-4-methylthiazole => 4-Methyl-5-(2-phosphooxyethyl)thiazole. ATP + 5-(2-Hydroxyethyl)-4-methylthiazole <=> ADP + 4-Methyl-5-(2-phosphooxyethyl)thiazole (R04448, EC 2.7.1.50). Catalysed by hydroxyethylthiazole kinase: thiM (SG0102_27960).
2. New starting compound: 4-Amino-5-hydroxymethyl-2-methylpyrimidine => 4-Amino-2-methyl-5-(phosphooxymethyl)pyrimidine. ATP + 4-Amino-5-hydroxymethyl-2-methylpyrimidine <=> ADP + 4-Amino-2-methyl-5-(phosphooxymethyl)pyrimidine (R03471, EC 2.7.1.49). Catalysed by hydroxymethylpyrimidine kinase / phosphomethylpyrimidine kinase / thiamine-phosphate diphosphorylase: thiDE (SG0102_27950).
3. 4-Amino-2-methyl-5-(phosphooxymethyl)pyrimidine => 4-Amino-5-hydroxymethyl-2-methylpyrimidine diphosphate. ATP + 4-Amino-2-methyl-5-(phosphooxymethyl)pyrimidine <=> ADP + 4-Amino-5-hydroxymethyl-2-methylpyrimidine diphosphate (R04509, EC 2.7.4.7). Catalysed by hydroxymethylpyrimidine kinase / phosphomethylpyrimidine kinase / thiamine-phosphate diphosphorylase: thiDE.
4. 4-Amino-5-hydroxymethyl-2-methylpyrimidine diphosphate + 4-Methyl-5-(2-phosphooxyethyl)thiazole => Thiamin monophosphate. 4-Amino-5-hydroxymethyl-2-methylpyrimidine diphosphate + 4-Methyl-5-(2-phosphooxyethyl)thiazole <=> Diphosphate + Thiamin monophosphate (R03223, EC 2.5.1.3). Catalysed by hydroxymethylpyrimidine kinase / phosphomethylpyrimidine kinase / thiamine-phosphate diphosphorylase: thiDE.

## Further reactions
- Adenylyl-[sulfur-carrier protein] => Thiocarboxy-[sulfur-carrier protein]. [Enzyme]-S-sulfanylcysteine + Adenylyl-[sulfur-carrier protein] + Reduced acceptor <=> AMP + Thiocarboxy-[sulfur-carrier protein] + [Enzyme]-cysteine + Acceptor (R07461, EC 2.8.1.4). Catalysed by tRNA uracil 4-sulfurtransferase: thiI (SG0102_10050).
- 4-Amino-5-hydroxymethyl-2-methylpyrimidine diphosphate + 2-(2-Carboxy-4-methylthiazol-5-yl)ethyl phosphate => Thiamin monophosphate. 4-Amino-5-hydroxymethyl-2-methylpyrimidine diphosphate + 2-(2-Carboxy-4-methylthiazol-5-yl)ethyl phosphate <=> Thiamin monophosphate + Diphosphate + CO2 (R10712, EC 2.5.1.3). Catalysed by hydroxymethylpyrimidine kinase / phosphomethylpyrimidine kinase / thiamine-phosphate diphosphorylase: thiDE.
- Thiamin monophosphate => Thiamine. Thiamin monophosphate + H2O <=> Thiamine + Orthophosphate (R02135, EC 3.1.3.100). Catalysed by ribosome biogenesis GTPase / thiamine phosphate phosphatase: rsgA (SG0102_16320).
- Thiamine => Thiamin diphosphate. ATP + Thiamine <=> AMP + Thiamin diphosphate (R00619, EC 2.7.6.2). Catalysed by thiamine pyrophosphokinase: SG0102_16300.
- Thiamin diphosphate => Thiamin monophosphate. Thiamin diphosphate + H2O <=> Thiamin monophosphate + Orthophosphate (R00615, EC 3.6.1.-). Catalysed by ribosome biogenesis GTPase / thiamine phosphate phosphatase: rsgA.
- Thiamin diphosphate => Thiamin triphosphate. Thiamin diphosphate + ADP <=> Thiamin triphosphate + AMP (R11319, EC 2.7.4.3). Catalysed by adenylate kinase: adk (SG0102_24070).
- D-Glyceraldehyde 3-phosphate + Pyruvate => 1-Deoxy-D-xylulose 5-phosphate. Pyruvate + D-Glyceraldehyde 3-phosphate <=> 1-Deoxy-D-xylulose 5-phosphate + CO2 (R05636, EC 2.2.1.7). Catalysed by 1-deoxy-D-xylulose-5-phosphate synthase: dxs (SG0102_15600), SG0102_28200.
- [Enzyme]-cysteine + L-Cysteine => [Enzyme]-S-sulfanylcysteine. [Enzyme]-cysteine + L-Cysteine <=> [Enzyme]-S-sulfanylcysteine + L-Alanine (R07460, EC 2.8.1.7). Catalysed by cysteine desulfurase: SG0102_10040, SG0102_10840, SG0102_12200.

## Modules complete in this genome
- Thiamine salvage pathway, HMP/HET => TMP (M00899)
